Coenzyme A biosynthesis in Malonomonas rubra DSM 5091

Class: Cofactor biosynthesis. Proteins placed by automatic annotation (unreviewed entries).

Sub-pathway: CoA from (R)-pantothenate
Step 1 of 5: pantothenate kinase (EC 2.7.1.33). Genes: coaX (SAMN02745165_03647, A0A1M6NLF6)
  (R)-pantothenate + ATP = (R)-4'-phosphopantothenate + ADP + H(+) [RHEA:16373]
Step 3 of 5: phosphopantothenoylcysteine decarboxylase (EC 4.1.1.36); phosphopantothenate--cysteine ligase (CTP) (EC 6.3.2.5). Genes: coaBC (SAMN02745165_00700, A0A1M6DIL6)
  N-[(R)-4-phosphopantothenoyl]-L-cysteine + H(+) = (R)-4'-phosphopantetheine + CO2 [RHEA:16793]
  (R)-4'-phosphopantothenate + L-cysteine + CTP = N-[(R)-4-phosphopantothenoyl]-L-cysteine + CMP + diphosphate + H(+) [RHEA:19397]
Step 4 of 5: pantetheine-phosphate adenylyltransferase (EC 2.7.7.3). Genes: coaD (SAMN02745165_02618, A0A1M6K8M9)
  (R)-4'-phosphopantetheine + ATP + H(+) = 3'-dephospho-CoA + diphosphate [RHEA:19801]
Step 5 of 5: dephospho-CoA kinase (EC 2.7.1.24). Genes: coaE (SAMN02745165_02072, A0A1M6I9L5)
  3'-dephospho-CoA + ATP = ADP + CoA + H(+) [RHEA:18245]
